Thiamine diphosphate biosynthesis in Parasedimentitalea marina

Class: Cofactor biosynthesis. Proteins placed by automatic annotation (unreviewed entries).

Member: thiazole synthase (EC 2.8.1.10). Genes: thiG (EBB79_14480, A0A3T0N4K2)
  [ThiS sulfur-carrier protein]-C-terminal-Gly-aminoethanethioate + 2-iminoacetate + 1-deoxy-D-xylulose 5-phosphate = [ThiS sulfur-carrier protein]-C-terminal Gly-Gly + 2-[(2R,5Z)-2-carboxy-4-methylthiazol-5(2H)-ylidene]ethyl phosphate + 2 H2O + H(+) [RHEA:26297]
Member: aminopyrimidine aminohydrolase (EC 3.5.99.2). Genes: tenA (EBB79_14500, A0A3T0N4J8)
  4-amino-5-aminomethyl-2-methylpyrimidine + H2O = 4-amino-5-hydroxymethyl-2-methylpyrimidine + NH4(+) [RHEA:31799]
  thiamine + H2O = 5-(2-hydroxyethyl)-4-methylthiazole + 4-amino-5-hydroxymethyl-2-methylpyrimidine + H(+) [RHEA:17509]
Other members. Genes: thiD (EBB79_14465, A0A3T0N4I5)
